Photosynthesis > photophosphorylation > photosystem II > LHC-II complex > component LHCq
Petunia axillaris, MapMan bin assignment (PLAZA 5.0)

Identifier: 1.1.1.1.5
Parent bin: Photosynthesis > photophosphorylation > photosystem II > LHC-II complex

Genes assigned to this bin (1):
- Peaxi162Scf00385g00095
